FAD biosynthesis in Rhodomicrobium vannielii ATCC 17100

Class: Cofactor biosynthesis. Proteins placed by automatic annotation (unreviewed entries).

Sub-pathway: FAD from FMN
Step 1 of 1: FAD synthase (EC 2.7.7.2); riboflavin kinase (EC 2.7.1.26). Genes: Rvan_1596 (E3I7Z4)
  FMN + ATP + H(+) = FAD + diphosphate [RHEA:17237]
  riboflavin + ATP = FMN + ADP + H(+) [RHEA:14357]
